L-methionine biosynthesis via de novo pathway in Rhizoctonia solani 123E

Class: Amino-acid biosynthesis. Proteins placed by automatic annotation (unreviewed entries).

Sub-pathway: L-homoserine from L-aspartate
Step 2 of 3: aspartate-semialdehyde dehydrogenase (EC 1.2.1.11). Genes: V565_112180 (A0A074RWA9)
  L-aspartate 4-semialdehyde + phosphate + NADP(+) = 4-phospho-L-aspartate + NADPH + H(+) [RHEA:24284]
Step 3 of 3: homoserine dehydrogenase (EC 1.1.1.3). Genes: V565_075830 (A0A074S185)
  L-homoserine + NADP(+) = L-aspartate 4-semialdehyde + NADPH + H(+) [RHEA:15761]

Not placed at a step:
Other members. Genes: V565_001430 (A0A074T0Z3)
